Photosynthesis > photophosphorylation > photosystem II > assembly > HCF244-OHP assembly factor complex > scaffold component HCF244
Helianthus annuus, MapMan bin assignment (PLAZA 5.0)

Identifier: 1.1.1.3.7.1
Parent bin: Photosynthesis > photophosphorylation > photosystem II > assembly > HCF244-OHP assembly factor complex

Genes assigned to this bin (1):
- HanXRQChr02g0049421
